# RNA biosynthesis > RNA polymerase II-dependent transcription > transcription initiation > TFIIh basal transcription factor complex > core module > component SSL2/XPB

Organism: Zea mays
Source: MapMan bin assignment (MapMan store resource 537)

Genes assigned to this bin (1):
- LOC103651319 (uncharacterized LOC103651319)

Identifier: 15.3.3.5.1.3
Parent bin: RNA biosynthesis > RNA polymerase II-dependent transcription > transcription initiation > TFIIh basal transcription factor complex > core module
